Escherichia coli SCU-484
========================

Carbohydrate-active enzymes of this genome, by CAZy family (locus or protein name [GenBank protein]).
Taxonomy ID: 562
Lineage: cellular organisms; Bacteria; Pseudomonadati; Pseudomonadota; Gammaproteobacteria; Enterobacterales; Enterobacteriaceae; Escherichia
Glycoside Hydrolases (GH) in 49 proteins; GlycosylTransferases (GT) in 41 proteins; Carbohydrate Esterases (CE) in 5 proteins; Carbohydrate-Binding Modules (CBM) in 9 proteins

GH1 (4): HHJ53_11460 [QJF93446.1]; HHJ53_24500 (BglB) [QJF95743.1]; HHJ53_05755 (AscB) [QJF92425.1]; HHJ53_04780 (BglA) [QJF92245.1]
GH2 (3): HHJ53_11185 (UidA) [QJF93397.1]; HHJ53_18085 (LacZ) [QJF94614.1]; HHJ53_03155 (EbgA) [QJF91978.1]
GH3 (2): HHJ53_08285 (BglX) [QJF92893.1]; HHJ53_14140 (NagZ) [QJF93907.1]
GH4 (2): HHJ53_10590 (CelF) [QJF93288.1]; HHJ53_21965 (MelA) [QJF95301.1]
GH8 (1): HHJ53_00870 (BcsZ) [QJF91548.1]
GH13 (4): HHJ53_09640 (AmyA) [QJF93113.1]; HHJ53_20865 (TreC) [QJF95116.1]; HHJ53_00660 (MalS) [QJF91509.1]; HHJ53_12330 (YcjM) [QJF93590.1]
GH23 (5): HHJ53_20185 (SltY) [QJF94992.1]; HHJ53_04455 (MltC) [QJF95786.1]; HHJ53_18460 [QJF94677.1]; HHJ53_13120 (EmtA) [QJF93725.1]; HHJ53_06390 (MltF) [QJF92532.1]
GH23+CBM50+CBM50 (1): HHJ53_19065 (MltD) [QJF94784.1]
GH24 (4): HHJ53_15745 [QJF94189.1]; HHJ53_13485 [QJF93787.1]; HHJ53_22560 [QJF95402.1]; HHJ53_13850 [QJF93854.1]
GH25 (1): HHJ53_08435 [QJF92919.1]
GH31 (1): HHJ53_00225 (YicI) [QJF91428.1]
GH32 (1): HHJ53_05460 [QJF92367.1]
GH33 (1): HHJ53_16680 [QJF94360.1]
GH36 (1): HHJ53_14765 [QJF94006.1]
GH37 (2): HHJ53_00930 (TreF) [QJF91560.1]; HHJ53_13070 (TreA) [QJF93716.1]
GH63 (1): HHJ53_03135 (YgjK) [QJF91974.1]
GH65 (1): HHJ53_12295 [QJF93583.1]
GH73 (1): HHJ53_14265 (FlgJ) [QJF93932.1]
GH77 (1): HHJ53_01520 (MalQ) [QJF91670.1]
GH102 (1): HHJ53_05265 (MltA) [QJF92331.1]
GH103 (1): HHJ53_05830 (MltB) [QJF92439.1]
GH186 (2): HHJ53_14425 (MdoG) [QJF95884.1]; HHJ53_12020 (OpgD) [QJF93538.1]
GHnc (3): HHJ53_24985 [QJF96028.1]; HHJ53_00665 [QJF91510.1]; HHJ53_14190 (YceG) [QJF93917.1]
GT1 (1): HHJ53_14650 (IroB) [QJF93996.1]
GT2 (9): HHJ53_04095 [QJF92144.1]; HHJ53_08630 (WcaA) [QJF92955.1]; HHJ53_00455 (WaaH) [QJF91468.1]; HHJ53_07690 (ArnC) [QJF92781.1]; HHJ53_08650 (WcaE) [QJF92959.1]; HHJ53_18040 [QJF94606.1]; HHJ53_14420 (MdoH) [QJF93962.1]; HHJ53_00860 (BcsA) [QJF91546.1]; HHJ53_14825 (PgaC) [QJF94017.1]
GT2+GT25 (1): HHJ53_18775 [QJF94736.1]
GT4 (5): HHJ53_08705 (WcaL) [QJF92969.1]; HHJ53_08675 (WcaI) [QJF92963.1]; HHJ53_00390 [QJF91459.1]; HHJ53_08640 (WcaC) [QJF92957.1]; HHJ53_08780 (fragment) [QJF92978.1]
GT5 (1): HHJ53_01415 (GlgA) [QJF91649.1]
GT8 (1): HHJ53_00400 (WaaO) [QJF91461.1]
GT9 (3): HHJ53_00385 (RfaQ) [QJF91458.1]; HHJ53_00430 (RfaC) [QJF91463.1]; HHJ53_00435 (RfaF) [QJF91464.1]
GT19 (1): HHJ53_19215 (LpxB) [QJF94808.1]
GT20 (1): HHJ53_09800 (OtsA) [QJF93140.1]
GT26 (1): HHJ53_24145 (RffM) [QJF95682.1]
GT28 (1): HHJ53_19680 (MurG) [QJF94898.1]
GT30 (1): HHJ53_00380 (WaaA) [QJF91457.1]
GT35 (2): HHJ53_01420 (GlgP) [QJF91650.1]; HHJ53_01515 (MalP) [QJF91669.1]
GT51 (4): HHJ53_19375 (MrcB) [QJF94838.1]; HHJ53_06555 (PbpC) [QJF92565.1]; HHJ53_01620 (MrcA) [QJF91689.1]; HHJ53_02530 (MtgA) [QJF91859.1]
GT56 (1): HHJ53_24155 (RffT) [QJF95684.1]
GT83 (1): HHJ53_07675 (ArnT) [QJF92778.1]
GT107+GT107 (1): HHJ53_03870 [QJF92104.1]
GT119 (2): HHJ53_19685 (FtsW) [QJF94899.1]; HHJ53_16865 (MrdB) [QJF94389.1]
GT120 (1): HHJ53_24150 (WzyE) [QJF95683.1]
GT121 (1): HHJ53_00425 [QJF91462.1]
GTnc (1): HHJ53_17190 (NrfB) [QJF94448.1]
CE4+GH153 (1): HHJ53_14820 (PgaB) [QJF94016.1]
CE8 (1): HHJ53_16235 [QJF94283.1]
CE9 (2): HHJ53_02880 (NagA) [QJF91926.1]; HHJ53_16705 (NagA) [QJF94365.1]
CE11 (1): HHJ53_19650 (LpxC) [QJF94892.1]
CBM5+CBM5+CBM5+CBM5+CBM5+GH18 (1): HHJ53_01885 (ChiA) [QJF91741.1]
CBM34+GH13 (1): HHJ53_17855 (MalZ) [QJF94573.1]
CBM48+GH13 (2): HHJ53_01400 (GlgB) [QJF91646.1]; HHJ53_01405 (GlgX) [QJF91647.1]
CBM50 (4): HHJ53_04965 [QJF92280.1]; HHJ53_09990 (MepM) [QJF93174.1]; HHJ53_06030 (KbP) [QJF92474.1]; HHJ53_05610 (NlpD) [QJF92396.1]